Fatty acid biosynthesis in Phytohabitans houttuyneae

Class: Lipid metabolism. Proteins placed by automatic annotation (unreviewed entries).

Member: beta-ketoacyl-[acyl-carrier-protein] synthase III (EC 2.3.1.180). Genes: fabH5_2 (Phou_056130, A0A6V8K899), fabH4_2 (Phou_097260, A0A6V8KUK7)
  malonyl-[ACP] + acetyl-CoA + H(+) = 3-oxobutanoyl-[ACP] + CO2 + CoA [RHEA:12080]
Member: beta-ketoacyl-[acyl-carrier-protein] synthase III (EC 2.3.1.180); branched-chain beta-ketoacyl-[acyl-carrier-protein] synthase (EC 2.3.1.300). Genes: fabH5_1 (Phou_005340, A0A6V8JYK9)
  malonyl-[ACP] + acetyl-CoA + H(+) = 3-oxobutanoyl-[ACP] + CO2 + CoA [RHEA:12080]
  2-methylpropanoyl-CoA + malonyl-[ACP] + H(+) = 4-methyl-3-oxopentanoyl-[ACP] + CO2 + CoA [RHEA:42268]
  3-methylbutanoyl-CoA + malonyl-[ACP] + H(+) = 5-methyl-3-oxohexanoyl-[ACP] + CO2 + CoA [RHEA:42272]
  (2S)-2-methylbutanoyl-CoA + malonyl-[ACP] + H(+) = (4S)-4-methyl-3-oxohexanoyl-[ACP] + CO2 + CoA [RHEA:42276]
Member: 3-oxoacyl-[acyl-carrier-protein] reductase (EC 1.1.1.100). Genes: fabG_4 (Phou_067450, A0A6V8KPG1)
  a (3R)-hydroxyacyl-[ACP] + NADP(+) = a 3-oxoacyl-[ACP] + NADPH + H(+) [RHEA:17397]
Member: beta-ketoacyl-[acyl-carrier-protein] synthase I (EC 2.3.1.41); beta-ketoacyl-[acyl-carrier-protein] synthase II (EC 2.3.1.179). Genes: fabF (Phou_097240, A0A6V8KNW2)
  a fatty acyl-[ACP] + malonyl-[ACP] + H(+) = a 3-oxoacyl-[ACP] + holo-[ACP] + CO2 [RHEA:22836]
  (9Z)-hexadecenoyl-[ACP] + malonyl-[ACP] + H(+) = 3-oxo-(11Z)-octadecenoyl-[ACP] + holo-[ACP] + CO2 [RHEA:55040]
Other members. Genes: acpP_2 (Phou_097250, A0A6V8KYD9)
